Protein biosynthesis > ribosome biogenesis > small ribosomal subunit (SSU) > SSU processome > pre-40S ribosomal subunit nuclear assembly > UtpB module > assembly factor (PWP2/UTP1)
Spirodela polyrhiza, MapMan bin assignment (MapMan store resource 545)

Identifier: 17.1.3.2.1.3.5
Parent bin: Protein biosynthesis > ribosome biogenesis > small ribosomal subunit (SSU) > SSU processome > pre-40S ribosomal subunit nuclear assembly > UtpB module

Genes assigned to this bin (1):
- spipo21g0036900
